A KEGG organism pathway
Organism: Bombus fervidus (golden northern bumble bee)
Genes are placed on KEGG's reference pathway by orthology. The organism may not use every step.
Only part of this genome's gene assignments is listed here.

[Reactions]
  3alpha,7alpha,12alpha-Trihydroxy-5beta-24-oxocholestanoyl-CoA => Choloyl-CoA. Propanoyl-CoA + Choloyl-CoA <=> CoA + 3alpha,7alpha,12alpha-Trihydroxy-5beta-24-oxocholestanoyl-CoA (R03719, EC 2.3.1.176). Catalysed by sterol carrier protein 2: Scpx (139992346).
  3alpha,7alpha-Dihydroxy-5beta-24-oxocholestanoyl-CoA => Chenodeoxycholoyl-CoA. Propanoyl-CoA + Chenodeoxycholoyl-CoA <=> CoA + 3alpha,7alpha-Dihydroxy-5beta-24-oxocholestanoyl-CoA (R04811, EC 2.3.1.176). Catalysed by sterol carrier protein 2: Scpx.

This pathway is Primary bile acid biosynthesis - Bombus fervidus (golden northern bumble bee).
KEGG pathway bfer00120
Class: Metabolism > Lipid metabolism
